L-lysine biosynthesis via DAP pathway in Rugamonas apoptosis

Class: Amino-acid biosynthesis. Proteins placed by automatic annotation (unreviewed entries).

Sub-pathway: (S)-tetrahydrodipicolinate from L-aspartate
Step 1 of 4: aspartate kinase (EC 2.7.2.4). Genes: H3H39_08160 (A0A7W2F8F1)
  L-aspartate + ATP = 4-phospho-L-aspartate + ADP [RHEA:23776]
Step 2 of 4: aspartate-semialdehyde dehydrogenase (EC 1.2.1.11). Genes: asd (H3H39_04205, A0A7W2IJ86)
  L-aspartate 4-semialdehyde + phosphate + NADP(+) = 4-phospho-L-aspartate + NADPH + H(+) [RHEA:24284]
Step 3 of 4: 4-hydroxy-tetrahydrodipicolinate synthase (EC 4.3.3.7). Genes: dapA (H3H39_04400, A0A7W2F714)
  L-aspartate 4-semialdehyde + pyruvate = (2S,4S)-4-hydroxy-2,3,4,5-tetrahydrodipicolinate + H2O + H(+) [RHEA:34171]
Step 4 of 4: 4-hydroxy-tetrahydrodipicolinate reductase (EC 1.17.1.8). Genes: dapB (H3H39_21420, A0A7W2FDA2)
  (S)-2,3,4,5-tetrahydrodipicolinate + NAD(+) + H2O = (2S,4S)-4-hydroxy-2,3,4,5-tetrahydrodipicolinate + NADH + H(+) [RHEA:35323]
  (S)-2,3,4,5-tetrahydrodipicolinate + NADP(+) + H2O = (2S,4S)-4-hydroxy-2,3,4,5-tetrahydrodipicolinate + NADPH + H(+) [RHEA:35331]

Sub-pathway: LL-2,6-diaminopimelate from (S)-tetrahydrodipicolinate (succinylase route)
Step 1 of 3: 2,3,4,5-tetrahydropyridine-2,6-dicarboxylate N-succinyltransferase (EC 2.3.1.117). Genes: dapD (H3H39_19625, A0A7W2FCM2)
  (S)-2,3,4,5-tetrahydrodipicolinate + succinyl-CoA + H2O = (S)-2-succinylamino-6-oxoheptanedioate + CoA [RHEA:17325]
Step 3 of 3: succinyl-diaminopimelate desuccinylase (EC 3.5.1.18). Genes: dapE (H3H39_19655, A0A7W2FCL8)
  N-succinyl-(2S,6S)-2,6-diaminopimelate + H2O = (2S,6S)-2,6-diaminopimelate + succinate [RHEA:22608]

Sub-pathway: DL-2,6-diaminopimelate from LL-2,6-diaminopimelate
Step 1 of 1: diaminopimelate epimerase (EC 5.1.1.7). Genes: dapF (H3H39_01265, A0A7W2IIG5)
  (2S,6S)-2,6-diaminopimelate = meso-2,6-diaminopimelate [RHEA:15393]

Sub-pathway: L-lysine from DL-2,6-diaminopimelate
Step 1 of 1: diaminopimelate decarboxylase (EC 4.1.1.20). Genes: lysA (H3H39_00645, A0A7W2IIT3)
  meso-2,6-diaminopimelate + H(+) = L-lysine + CO2 [RHEA:15101]
